Novobiocin biosynthesis - Bacteroidales bacterium CF
KEGG pathway bacc00401
Organism: Bacteroidales bacterium CF (Prokaryotes > Bacteria > Bacteroidota > unclassified Bacteroidales)
The steps and any description are KEGG's general ones. This genome's genes are matched to them by orthology.
Class: Metabolism > Biosynthesis of other secondary metabolites

Reactions
  L-Tyrosine <=> 3-(4-Hydroxyphenyl)pyruvate. L-Tyrosine + 2-Oxoglutarate <=> 3-(4-Hydroxyphenyl)pyruvate + L-Glutamate (R00734, EC 2.6.1.1, 2.6.1.9). Catalysed by aspartate aminotransferase: yugH (BRDCF_p1326); histidinol-phosphate aminotransferase: hisC (BRDCF_p2149).
  Prephenate => 3-(4-Hydroxyphenyl)pyruvate. Prephenate + NAD+ <=> 3-(4-Hydroxyphenyl)pyruvate + CO2 + NADH + H+ (R01728, EC 1.3.1.12). Catalysed by prephenate dehydrogenase: tyrA (BRDCF_p654).
